Glycine, serine, alanine, and threonine metabolism in Azorhizobium doebereinerae UFLA1 100
Subsystem of EMBL GEMs Azorhizobium doebereinerae UFLA1 100, a genome-scale metabolic model of Azorhizobium doebereinerae UFLA1 100. It holds 3 reactions and 3 genes.
The model file names no subsystems; reactions are grouped by the subsystem or pathway that their identifiers have in BiGG, VMH, KEGG or MetaCyc, so a group may be only a fragment of its pathway.

- L-Homoserine + Nicotinamide adenine dinucleotide <=> L-Aspartate 4-semialdehyde + H+ + Nicotinamide adenine dinucleotide - reduced in the cytosol. HSDx (EC 1.1.1.3), encoded by WP_029005862.1.
- L-Allo-threonine => Acetaldehyde + Glycine in the cytosol. L-allo-Threonine Aldolase (EC 4.1.2.5), encoded by WP_029003192.1 or WP_029004884.1.
- L-Threonine => Acetaldehyde + Glycine in the cytosol. Threonine aldolase (EC 4.1.2.5), encoded by WP_029003192.1 or WP_029004884.1.